A KEGG organism pathway
Organism: Flavobacterium kingsejongi (Prokaryotes > Bacteria > Bacteroidota > Flavobacterium)
Derived from the reference map by orthology, which does not show that the pathway is active here.

Reaction sequence 1 (genes listed for only part of it):
(1) L-Tryptophan => L-Formylkynurenine. L-Tryptophan + Oxygen <=> L-Formylkynurenine (R00678, EC 1.13.11.11). Catalysed by tryptophan 2,3-dioxygenase: FK004_03525.
(2) L-Formylkynurenine => L-Kynurenine. Reaction R01959. No gene is listed for this step.
(3) L-Kynurenine => 3-Hydroxy-L-kynurenine. L-Kynurenine + Oxygen + NADPH + H+ <=> 3-Hydroxy-L-kynurenine + NADP+ + H2O (R01960, EC 1.14.13.9). Catalysed by kynurenine 3-monooxygenase: FK004_07990.
(4) 3-Hydroxy-L-kynurenine => 3-Hydroxyanthranilate. 3-Hydroxy-L-kynurenine + H2O <=> 3-Hydroxyanthranilate + L-Alanine (R02668, EC 3.7.1.3). Catalysed by kynureninase: FK004_07975.
(5) 3-Hydroxyanthranilate => 2-Amino-3-carboxymuconate semialdehyde. 3-Hydroxyanthranilate + Oxygen <=> 2-Amino-3-carboxymuconate semialdehyde (R02665, EC 1.13.11.6). Catalysed by 3-hydroxyanthranilate 3,4-dioxygenase: FK004_04010.
(6) 2-Amino-3-carboxymuconate semialdehyde => 2-Aminomuconate semialdehyde. Reaction R04323. No gene is listed for this step.
(7) 2-Aminomuconate semialdehyde => 2-Aminomuconate. Reaction R03889. No gene is listed for this step.

Further reactions:
3-Hydroxyanthranilate => Cinnavalininate. 2 3-Hydroxyanthranilate + 4 Oxygen <=> Cinnavalininate + 2 Superoxide + 2 Hydrogen peroxide + 2 H+ (R02670, EC 1.11.1.6). Catalysed by catalase: katE (FK004_18295), FK004_10215.
Indole-3-acetaldehyde => Indole-3-acetate. Indole-3-acetaldehyde + NAD+ + H2O <=> Indole-3-acetate + NADH + H+ (R02678, EC 1.2.1.3). Catalysed by aldehyde dehydrogenase (NAD+): FK004_15620.
L-Formylkynurenine => Formylanthranilate. L-Formylkynurenine + H2O <=> Formylanthranilate + L-Alanine (R03936, EC 3.7.1.3). Catalysed by kynureninase: FK004_07975.
L-Kynurenine => Anthranilate. L-Kynurenine + H2O <=> Anthranilate + L-Alanine (R00987, EC 3.7.1.3). Catalysed by kynureninase: FK004_07975.
2-Oxoadipate => Glutaryl-CoA. 2-Oxoadipate + CoA + NAD+ <=> Glutaryl-CoA + CO2 + NADH + H+ (R01933, EC 1.2.1.-). Catalysed by dihydrolipoyl dehydrogenase: FK004_13025, FK004_16150; 2-oxoglutarate dehydrogenase E2 component (dihydrolipoamide succinyltransferase): FK004_17395, FK004_06455.
Glutaryl-CoA => Crotonoyl-CoA. Glutaryl-CoA + Electron-transferring flavoprotein <=> Crotonoyl-CoA + Reduced electron-transferring flavoprotein + CO2 (R02488, EC 1.3.8.6). Catalysed by glutaryl-CoA dehydrogenase: FK004_18345, FK004_06995.
Acetoacetyl-CoA => Acetyl-CoA. 2 Acetyl-CoA <=> CoA + Acetoacetyl-CoA (R00238, EC 2.3.1.9). Catalysed by acetyl-CoA C-acetyltransferase: FK004_15055.
5-Hydroxyindoleacetaldehyde => 5-Hydroxyindoleacetate. 5-Hydroxyindoleacetaldehyde + NAD+ + H2O <=> 5-Hydroxyindoleacetate + H+ + NADH (R04903, EC 1.2.1.3). Catalysed by aldehyde dehydrogenase (NAD+): FK004_15620.

Name of this pathway: Tryptophan metabolism - Flavobacterium kingsejongi
KEGG pathway fki00380
Class: Metabolism > Amino acid metabolism
